UDP-N-acetyl-alpha-D-glucosamine biosynthesis in Hucho hucho

Class: Nucleotide-sugar biosynthesis. Proteins placed by automatic annotation (unreviewed entries).

Sub-pathway: N-acetyl-alpha-D-glucosamine 1-phosphate from alpha-D-glucosamine 6-phosphate (route I)
Step 1 of 2: glucosamine-phosphate N-acetyltransferase (EC 2.3.1.4). Genes: ENSHHUG00000048702.1 (A0A4W5RCF8)
  D-glucosamine 6-phosphate + acetyl-CoA = N-acetyl-D-glucosamine 6-phosphate + CoA + H(+) [RHEA:10292]
Step 2 of 2: phosphoacetylglucosamine mutase (EC 5.4.2.3). Genes: ENSHHUG00000010186.1 (A0A4W5L0C8), ENSHHUG00000035225.1 (A0A4W5P7E6)
  N-acetyl-alpha-D-glucosamine 1-phosphate = N-acetyl-D-glucosamine 6-phosphate [RHEA:23804]

Sub-pathway: alpha-D-glucosamine 6-phosphate from D-fructose 6-phosphate
Step 1 of 1: glutamine--fructose-6-phosphate transaminase (isomerizing) (EC 2.6.1.16). Genes: ENSHHUG00000015833.1 (A0A4W5LGZ0), ENSHHUG00000021055.1 (A0A4W5M7T9), ENSHHUG00000031017.1 (A0A4W5NIN4), ENSHHUG00000043857.1 (A0A4W5QBX9), ENSHHUG00000049456.1 (A0A4W5R664)
  D-fructose 6-phosphate + L-glutamine = D-glucosamine 6-phosphate + L-glutamate [RHEA:13237]
